Rheumatoid arthritis - Heterocephalus glaber (naked mole-rat)
KEGG pathway hgl05323
Organism: Heterocephalus glaber (naked mole-rat) (Eukaryotes > Animals > Mammals > Rodents)
Genes are placed on KEGG's reference pathway by orthology. The organism may not use every step.
Class: Human Diseases > Immune disease

Interactions and regulation (reference wiring, genes placed by orthology)
Cd80/Cd86 activates Cd28 and Ctla4.
Vegfa activates Flt1.
Angpt1 binds Tek.
101697345 [MHC2] group (101697345 [MHC2], 101698463 [MHC2], 101698840 [MHC2], 101700274 [MHC2], 101701356 [MHC2], 101702636 [MHC2], 101703821 [MHC2], BLA-DQA1, 101705012 [MHC2], 101705375 [MHC2], 101706010 [MHC2], 101706353 [MHC2]) activates 101714129 [TRBV].
Itgal/Itgb2 binds Icam1.
Tlr2/Tlr4 indirectly activates Jun/Fos.
Tnfsf11 activates Tnfrsf11a.

Genes
LOC101717733 (101717733): cathepsin L1-like [K01365; EC 3.4.22.15]
Ctsk (101716993): cathepsin K [K01371; EC 3.4.22.38]
Mmp1 (101697620): matrix metallopeptidase 1 [K01388; EC 3.4.24.7]
101702569: stromelysin-1-like [K01394; EC 3.4.24.17]
Mmp3 (101716622): matrix metallopeptidase 3 [K01394; EC 3.4.24.17]
Atp6v1h (101710987): ATPase H+ transporting V1 subunit H [K02144]
Atp6v1a (101717344): ATPase H+ transporting V1 subunit A [K02145; EC 7.1.2.2]
Atp6v0d2 (101696829): ATPase H+ transporting V0 subunit d2 [K02146]
Atp6v0d1 (101711869): ATPase H+ transporting V0 subunit d1 [K02146]
Atp6v1b2 (101704199): ATPase H+ transporting V1 subunit B2 [K02147]
Atp6v1b1 (101720999): ATPase H+ transporting V1 subunit B1 [K02147]
Atp6v1c1 (101721955): ATPase H+ transporting V1 subunit C1 [K02148]
Atp6v1c2 (101726403): ATPase H+ transporting V1 subunit C2 [K02148]
Atp6v1d (101723759): ATPase H+ transporting V1 subunit D [K02149]
Atp6v1e1 (101713169): ATPase H+ transporting V1 subunit E1 [K02150]
Atp6v1e2 (101715155): ATPase H+ transporting V1 subunit E2 [K02150]
Atp6v1f (101714218): ATPase H+ transporting V1 subunit F [K02151]
Atp6v1g3 (101710875): ATPase H+ transporting V1 subunit G3 [K02152]
Atp6v1g2 (101720978): ATPase H+ transporting V1 subunit G2 [K02152]
Atp6v1g1 (101722194): ATPase H+ transporting V1 subunit G1 [K02152]
Atp6v0e2 (101723774): ATPase H+ transporting V0 subunit e2 [K02153]
Atp6v0e1 (101726308): ATPase H+ transporting V0 subunit e1 [K02153]
Atp6v0a2 (101700877): ATPase H+ transporting V0 subunit a2 [K02154]
Atp6v0a1 (101718747): ATPase H+ transporting V0 subunit a1 [K02154]
Atp6v0a4 (101719254): ATPase H+ transporting V0 subunit a4 [K02154]
Tcirg1 (101720677): T-cell immune regulator 1, ATPase H+ transporting V0 subunit a3 [K02154]
101700782: V-type proton ATPase 16 kDa proteolipid subunit-like [K02155]
Atp6v0c (101709243): ATPase H+ transporting V0 subunit c [K02155]
Tnf (101718432): tumor necrosis factor [K03156]
Ltb (101716941): lymphotoxin beta [K03157]
Atp6v0b (101718458): ATPase H+ transporting V0 subunit b [K03661]
Atp6ap1 (101705200): ATPase H+ transporting accessory protein 1 [K03662]
Fos (101718383): Fos proto-oncogene, AP-1 transcription factor subunit [K04379]
Il1a (101703933): interleukin 1 alpha [K04383]
Jun (101722197): Jun proto-oncogene, AP-1 transcription factor subunit [K04448]
Il1b (101704309): interleukin 1 beta [K04519]
Ifng (101700722): interferon gamma [K04687]
Flt1 (101711333): fms related tyrosine kinase 1 [K05096; EC 2.7.10.1]
Tek (101710501): TEK receptor tyrosine kinase [K05121; EC 2.7.10.1]
Tnfrsf11a (101718050): TNF receptor superfamily member 11a [K05147]
Pth (101721132): parathyroid hormone [K05261]
Il6 (101702602): interleukin 6 [K05405]
LOC101707277 (101707277): C-C motif chemokine 3-like [K05408]
Ccl3 (101714634): C-C motif chemokine ligand 3 [K05408]
Ccl18 (106008232): C-C motif chemokine ligand 18 [K05408]
Cd80 (101722924): CD80 molecule [K05412]
Cd86 (101724342): CD86 molecule [K05413]
Il11 (101706608): interleukin 11 [K05417]
Il23a (101707902): interleukin 23 subunit alpha [K05426]
101707924: eukaryotic translation initiation factor 1A, X-chromosomal-like [K05426]
Csf2 (101724943): colony stimulating factor 2 [K05427]
Il15 (101718208): interleukin 15 [K05433]
Vegfa (101702403): vascular endothelial growth factor A [K05448]
Csf1 (101709756): colony stimulating factor 1 [K05453]
Angpt1 (101725800): angiopoietin 1 [K05465]
Tnfsf11 (101696350): tumor necrosis factor superfamily member 11 [K05473]
Tnfsf13 (106007565): tumor necrosis factor superfamily member 13 [K05475]
Tnfsf13b (101722011): tumor necrosis factor superfamily member 13b [K05476]
Il18 (101702804): interleukin 18 [K05482]
Il17a (101719364): interleukin 17A [K05489]
Cxcl1 (101705558): growth-regulated alpha protein [K05505]
Cxcl6 (101707377): alveolar macrophage chemotactic factor [K05506]
Itgal (101723643): integrin subunit alpha L [K05718]
Itgb2 (101703921): integrin subunit beta 2 [K06464]
Cd28 (101699716): CD28 molecule [K06470]
Icam1 (101713679): intercellular adhesion molecule 1 [K06490]
Ctla4 (101722788): cytotoxic T-lymphocyte associated protein 4 [K06538]
101697345: HLA class II histocompatibility antigen, DP beta 1 chain [K06752]
101698463: HLA class II histocompatibility antigen, DP alpha 1 chain [K06752]
101698840: HLA class II histocompatibility antigen, DO alpha chain [K06752]
101700274: HLA class II histocompatibility antigen, DM alpha chain [K06752]
101701356: HLA class II histocompatibility antigen, DM beta chain [K06752]
101702636: HLA class II histocompatibility antigen, DO beta chain [K06752]
101703821: HLA class II histocompatibility antigen, DQ beta 1 chain-like [K06752]
BLA-DQA1 (101704667): HLA class II histocompatibility antigen, DQ alpha 1 chain [K06752]
101705012: HLA class II histocompatibility antigen, DRB1-4 beta chain [K06752]
101705375: HLA class II histocompatibility antigen, DRB1-13 beta chain-like [K06752]
101706010: HLA class II histocompatibility antigen, DRB1-15 beta chain-like [K06752]
101706353: HLA class II histocompatibility antigen, DR alpha chain [K06752]
101696611: putative V-set and immunoglobulin domain-containing-like protein IGHV4OR15-8 [K06856]
101722770: putative V-set and immunoglobulin domain-containing-like protein IGHV4OR15-8 [K06856]
Cxcl8 (101707734): C-X-C motif chemokine ligand 8 [K10030]
Cxcl12 (101722912): C-X-C motif chemokine ligand 12 [K10031]
Tlr2 (101724657): toll like receptor 2 [K10159]
Tlr4 (101715916): toll like receptor 4 [K10160]
101714129: T-cell receptor beta-1 chain C region [K10785]
Ccl5 (101712384): C-C motif chemokine ligand 5 [K12499]
Tgfb1 (101704230): transforming growth factor beta 1 [K13375]
Tgfb2 (101707457): transforming growth factor beta 2 [K13376]
Tgfb3 (101712904): transforming growth factor beta 3 [K13377]
Acp5 (101718093): acid phosphatase 5, tartrate resistant [K14379; EC 3.1.3.2]
Ccl2 (101697988): C-C motif chemokine 2 [K14624]
Ccl20 (101716599): C-C motif chemokine ligand 20 [K14625]
